Pyrimidine degradation in Actinosynnema mirum DSM 43827

Genome GCF_000023245.1 (Actinomycetota); 7 of 7 orthologous groups present.

- SsuD, Pyrimidine monooxygenase RutA (COG2141; EC 1.14.99.46): AMIR_RS00610 (WP_041837239.1, 296 aa), AMIR_RS01525 (WP_205590365.1, 320 aa), AMIR_RS01970 (WP_012783019.1, 330 aa), AMIR_RS05140 (WP_012783643.1, 340 aa), AMIR_RS06730 (WP_015800184.1, 311 aa), AMIR_RS10520 (WP_015800932.1, 330 aa), AMIR_RS11455 (WP_015801113.1, 382 aa), AMIR_RS11580 (WP_015801140.1, 345 aa), AMIR_RS12010 (WP_015801226.1, 341 aa), AMIR_RS12025 (WP_015801229.1, 285 aa), AMIR_RS13105 (WP_240439018.1, 441 aa), AMIR_RS13115 (WP_015801449.1, 353 aa), AMIR_RS13580 (WP_015801539.1, 301 aa), AMIR_RS13900 (WP_049796828.1, 309 aa), AMIR_RS14245 (WP_015801666.1, 306 aa), AMIR_RS15590 (WP_015801922.1, 299 aa), AMIR_RS17570 (WP_015802303.1, 349 aa), AMIR_RS17750 (WP_015802339.1, 340 aa), AMIR_RS18485 (WP_041836848.1, 319 aa), AMIR_RS20030 (WP_015802770.1, 283 aa), AMIR_RS21480 (WP_015803052.1, 404 aa), AMIR_RS23245 (WP_041838222.1, 280 aa), AMIR_RS24390 (WP_015803623.1, 372 aa), AMIR_RS25275 (WP_041838334.1, 318 aa), AMIR_RS25365 (WP_041838338.1, 318 aa), AMIR_RS30615 (WP_015804865.1, 293 aa), AMIR_RS30685 (WP_015804880.1, 428 aa), AMIR_RS30690 (WP_015804881.1, 362 aa), AMIR_RS34230 (WP_015805579.1, 380 aa)
  (1) uracil + FMNH2 + NADH + O2 = (Z)-3-ureidoacrylate + FMN + NAD(+) + H2O + H(+). (2) thymine + FMNH2 + NADH + O2 = (Z)-2-methylureidoacrylate + FMN + NAD(+) + H2O + H(+)
- PncA, Ureidoacrylate amidohydrolase (COG1335; EC 3.5.1.110): AMIR_RS05030 (WP_012783621.1, 189 aa), AMIR_RS12395 (WP_015801306.1, 205 aa), AMIR_RS13110 (WP_015801448.1, 226 aa), AMIR_RS16520 (WP_015802101.1, 174 aa), AMIR_RS30375 (WP_015804819.1, 176 aa)
  (1) (Z)-3-ureidoacrylate + H2O + H(+) = (Z)-3-aminoacrylate + NH4(+) + CO2. (2) (Z)-2-methylureidoacrylate + H2O + H(+) = (Z)-2-methylaminoacrylate + NH4(+) + CO2
- RidA, Enamine deaminase RidA (COG0251; EC 3.5.99.10): AMIR_RS00990 (WP_012782830.1, 135 aa), AMIR_RS01235 (WP_012782873.1, 152 aa), AMIR_RS12605 (WP_015801345.1, 151 aa), AMIR_RS14220 (WP_015801661.1, 126 aa), AMIR_RS15435 (WP_015801891.1, 140 aa), AMIR_RS17420 (WP_041836825.1, 131 aa), AMIR_RS21265 (WP_015803010.1, 135 aa), AMIR_RS27150 (WP_015804180.1, 128 aa), AMIR_RS27480 (WP_015804248.1, 126 aa)
  (1) 2-iminobutanoate + H2O = 2-oxobutanoate + NH4(+). (2) 2-iminopropanoate + H2O = pyruvate + NH4(+)
- NfnB, Malonic semialdehyde reductase (COG0778; EC 1.1.1.298): AMIR_RS01105 (WP_012782849.1, 210 aa), AMIR_RS03025 (WP_012783228.1, 210 aa), AMIR_RS03475 (WP_012783316.1, 356 aa), AMIR_RS09555 (WP_041836674.1, 340 aa), AMIR_RS22270 (WP_015803206.1, 225 aa), AMIR_RS28045 (WP_015804358.1, 201 aa), AMIR_RS30625 (WP_015804868.1, 375 aa), AMIR_RS31400 (WP_015805019.1, 461 aa)
  3-hydroxypropanoate + NADP(+) = 3-oxopropanoate + NADPH + H(+)
- YdfG, 3-hydroxy acid dehydrogenase (COG4221; 1.1.1.298;EC 1.1.1.381): AMIR_RS08075 (WP_015800446.1, 270 aa), AMIR_RS10960 (WP_015801019.1, 237 aa), AMIR_RS11245 (WP_041836707.1, 249 aa), AMIR_RS16540 (WP_015802105.1, 308 aa), AMIR_RS20425 (WP_015802842.1, 292 aa), AMIR_RS26465 (WP_041837040.1, 230 aa), AMIR_RS33485 (WP_015805433.1, 243 aa), AMIR_RS34285 (WP_015805592.1, 309 aa), AMIR_RS34805 (WP_015805694.1, 229 aa), AMIR_RS40425 (WP_015802740.1, 285 aa)
  3-hydroxypropanoate + NADP(+) = 3-oxopropanoate + NADPH + H(+); L-allo-threonine + NADP(+) = aminoacetone + CO2 + NADPH
- RutF, NADH-flavin reductase (COG1853; EC 1.5.1.42): AMIR_RS13100 (WP_015801446.1, 790 aa), AMIR_RS20335 (WP_015802824.1, 163 aa), AMIR_RS20470 (WP_015802851.1, 174 aa), AMIR_RS21470 (WP_015803050.1, 203 aa), AMIR_RS22150 (WP_245554536.1, 153 aa), AMIR_RS23370 (WP_015803417.1, 179 aa), AMIR_RS30815 (WP_015804906.1, 158 aa)
  FMNH2 + NAD(+) = FMN + NADH + 2 H(+)
- UraA, Xanthine/uracil permease (COG2233): AMIR_RS28710 (WP_015804492.1, 415 aa)
